Teichoic acid biosynthesis - Pedobacter roseus
KEGG pathway proe00552
Organism: Pedobacter roseus (Prokaryotes > Bacteria > Bacteroidota > Pedobacter)
Genes are placed on KEGG's reference pathway by orthology. The organism may not use every step.
Class: Metabolism > Glycan biosynthesis and metabolism

[Reactions]
* di-trans,poly-cis-Undecaprenyl diphosphate => di-trans,poly-cis-Undecaprenyl phosphate. di-trans,poly-cis-Undecaprenyl diphosphate + H2O <=> di-trans,poly-cis-Undecaprenyl phosphate + Orthophosphate (R05627, EC 3.6.1.27). Catalysed by undecaprenyl-diphosphatase: H9L23_17455; undecaprenyl-diphosphatase: H9L23_00615.
* D-Alanine + (DAG)1 (Glc)2 (GlcNAc)1 (Gro)2 (*)1 (P)2 => (Ala)1 (DAG)1 (Glc)2 (GlcNAc)1 (Gro)2 (*)1 (P)2. ATP + D-Alanine + G13185 <=> AMP + Diphosphate + G13186 (R12812, EC 6.1.1.13). Catalysed by D-alanine--poly(phosphoribitol) ligase subunit 1: H9L23_07630.
* D-Alanine + (DAG)1 (Gal)2 (Glc)1 (Gro)2 (*)1 (P)2 => (Ala)1 (DAG)1 (Gal)2 (Glc)1 (Gro)2 (*)1 (P)2. ATP + D-Alanine + G13192 <=> AMP + Diphosphate + G13193 (R12904, EC 6.1.1.13). Catalysed by D-alanine--poly(phosphoribitol) ligase subunit 1: H9L23_07630.
* UDP-N-acetyl-D-glucosamine + di-trans,poly-cis-Undecaprenyl phosphate => N-Acetyl-alpha-D-glucosaminyl-diphospho-ditrans,octacis-undecaprenol. UDP-N-acetyl-D-glucosamine + di-trans,poly-cis-Undecaprenyl phosphate <=> N-Acetyl-alpha-D-glucosaminyl-diphospho-ditrans,octacis-undecaprenol + UMP (R12859, EC 2.7.8.33). Catalysed by UDP-GlcNAc:undecaprenyl-phosphate/decaprenyl-phosphate GlcNAc-1-phosphate transferase: H9L23_02775.
* N-Acetyl-alpha-D-glucosaminyl-diphospho-ditrans,octacis-undecaprenol + UDP-N-acetyl-D-mannosamine => N-Acetyl-beta-D-mannosaminyl-(1->4)-N-acetyl-alpha-D-glucosaminyl-diphospho-ditrans,octacis-undecaprenol. UDP-N-acetyl-D-mannosamine + N-Acetyl-alpha-D-glucosaminyl-diphospho-ditrans,octacis-undecaprenol <=> N-Acetyl-beta-D-mannosaminyl-(1->4)-N-acetyl-alpha-D-glucosaminyl-diphospho-ditrans,octacis-undecaprenol + UDP (R06129, EC 2.4.1.187). Catalysed by N-acetylglucosaminyldiphosphoundecaprenol N-acetyl-beta-D-mannosaminyltransferase: H9L23_20435.
* D-Alanine + alpha-Glycosylated WTA => (Ala)1 (Glc)1 (GlcNAc)1 (Gro)2 (ManNAc)1 (*)1 (P)2 (PP-Und)1. ATP + D-Alanine + alpha-Glycosylated WTA <=> AMP + Diphosphate + G13180 (R12863, EC 6.1.1.13). Catalysed by D-alanine--poly(phosphoribitol) ligase subunit 1: H9L23_07630.
* D-Alanine + beta-Glycosylated WTA => (Ala)1 (Glc)1 (GlcNAc)1 (Gro)1 (ManNAc)1 (Rib-ol)2 (*)1 (P)3 (PP-Und)1. ATP + D-Alanine + beta-Glycosylated WTA <=> AMP + Diphosphate + G13171 (R12867, EC 6.1.1.13). Catalysed by D-alanine--poly(phosphoribitol) ligase subunit 1: H9L23_07630.
* D-Alanine + alpha-O-GlcNAcylated WTA => (Ala)1 (GlcNAc)2 (Gro)2 (ManNAc)1 (Rib-ol)1 (*)1 (P)3 (PP-Und)1. ATP + D-Alanine + alpha-O-GlcNAcylated WTA <=> AMP + Diphosphate + G13175 (R12871, EC 6.1.1.13). Catalysed by D-alanine--poly(phosphoribitol) ligase subunit 1: H9L23_07630.
* D-Alanine + beta-O-GlcNAcylated WTA => (Ala)1 (GlcNAc)2 (Gro)2 (ManNAc)1 (Rib-ol)1 (*)1 (P)3 (PP-Und)1. ATP + D-Alanine + beta-O-GlcNAcylated WTA <=> AMP + Diphosphate + G13177 (R12873, EC 6.1.1.13). Catalysed by D-alanine--poly(phosphoribitol) ligase subunit 1: H9L23_07630.
* D-Alanine + (GlcNAc)2 (Gro)2 (ManNAc)1 (Rib-ol)1 (*)1 (P)3 (PP-Und)1 => (Ala)1 (GlcNAc)2 (Gro)2 (ManNAc)1 (Rib-ol)1 (*)1 (P)3 (PP-Und)1. ATP + D-Alanine + G13178 <=> AMP + Diphosphate + G13179 (R12875, EC 6.1.1.13). Catalysed by D-alanine--poly(phosphoribitol) ligase subunit 1: H9L23_07630.

[Other genes on the map]
* H9L23_12545: LCP family protein [K01005; EC 2.7.8.-]
